Phosphatidylglycerol biosynthesis in Vibrio albus

Class: Phospholipid metabolism. Proteins placed by automatic annotation (unreviewed entries).

Sub-pathway: phosphatidylglycerol from CDP-diacylglycerol
Step 2 of 2: phosphatidylglycerophosphatase (EC 3.1.3.27). Genes: DI392_05125 (A0A2U3BCN1)
  a 1,2-diacyl-sn-glycero-3-phospho-(1'-sn-glycero-3'-phosphate) + H2O = a 1,2-diacyl-sn-glycero-3-phospho-(1'-sn-glycerol) + phosphate [RHEA:33751]
